Organism: Oryza sativa ssp. indica
Source: MapMan bin assignment (PLAZA 5.0)

Component DDR (5):
OsR498G0100274000.01, OsR498G0203542100.01, OsR498G0307227000.01, OsR498G0510384700.01, OsR498G0713679800.01

Component DDW (2):
OsR498G0204111200.01, OsR498G0408621800.01

MapMan bin: Chromatin organisation > nucleosome remodeling > ISWI chromatin remodeling complexes > ISWI-CDD complex
Identifier: 12.4.2.4
Parent bin: Chromatin organisation > nucleosome remodeling > ISWI chromatin remodeling complexes
Child terms with annotated genes: Chromatin organisation > nucleosome remodeling > ISWI chromatin remodeling complexes > ISWI-CDD complex > component DDR (5); Chromatin organisation > nucleosome remodeling > ISWI chromatin remodeling complexes > ISWI-CDD complex > component DDW (2)
